Protein lipoylation via endogenous pathway in Rhizopus azygosporus

Class: Protein modification. Proteins placed by automatic annotation (unreviewed entries).

Sub-pathway: protein N(6)-(lipoyl)lysine from octanoyl-[acyl-carrier-protein]
Step 2 of 2: lipoyl synthase (EC 2.8.1.8). Genes: CU097_004479 (A0A367JA53)
  [[Fe-S] cluster scaffold protein carrying a second [4Fe-4S](2+) cluster] + N(6)-octanoyl-L-lysyl-[protein] + 2 oxidized [2Fe-2S]-[ferredoxin] + 2 S-adenosyl-L-methionine + 4 H(+) = [[Fe-S] cluster scaffold protein] + N(6)-[(R)-dihydrolipoyl]-L-lysyl-[protein] + 4 Fe(3+) + 2 hydrogen sulfide + 2 5'-deoxyadenosine + 2 L-methionine + 2 reduced [2Fe-2S]-[ferredoxin] [RHEA:16585]
